Pathway: Citrate cycle (TCA cycle) - Natrinema zhouii
KEGG pathway nay00020
Organism: Natrinema zhouii (Prokaryotes > Archaea > Methanobacteriota > Natrinema)
Genes are placed on KEGG's reference pathway by orthology. The organism may not use every step.
Class: Metabolism > Carbohydrate metabolism

[Citrate cycle (TCA cycle, Krebs cycle) (module M00009, complete in this genome)]
1. Acetyl-CoA + Oxaloacetate <=> Citrate. Citrate + CoA <=> Acetyl-CoA + H2O + Oxaloacetate (R00351, EC 2.3.3.1). Catalysed by citrate synthase: HYG81_24110, HYG81_07150.
2. Citrate <=> Isocitrate. Citrate <=> cis-Aconitate + H2O (R01325, EC 4.2.1.3). Catalysed by aconitate hydratase: HYG81_08295, acnA (HYG81_14230). Then: Isocitrate <=> cis-Aconitate + H2O (R01900, EC 4.2.1.3). Catalysed by aconitate hydratase: HYG81_08295, acnA. Alternatively: Citrate <=> Isocitrate (R01324, EC 4.2.1.3). Catalysed by aconitate hydratase: HYG81_08295, acnA.
3. Isocitrate => 2-Oxoglutarate. Isocitrate + NADP+ <=> Oxalosuccinate + NADPH + H+ (R01899, EC 1.1.1.42). Catalysed by isocitrate dehydrogenase: icd (HYG81_12695). Then: Oxalosuccinate <=> 2-Oxoglutarate + CO2 (R00268, EC 1.1.1.42). Catalysed by isocitrate dehydrogenase: icd. Alternatively: Isocitrate + NADP+ <=> 2-Oxoglutarate + CO2 + NADPH + H+ (R00267, EC 1.1.1.42). Catalysed by isocitrate dehydrogenase: icd.
4. 2-Oxoglutarate + Enzyme N6-(lipoyl)lysine => [Dihydrolipoyllysine-residue succinyltransferase] S-succinyldihydrolipoyllysine. Reaction R00621 then R03316 or R01700. No gene is listed for this step.
5. [Dihydrolipoyllysine-residue succinyltransferase] S-succinyldihydrolipoyllysine <=> Succinyl-CoA + Enzyme N6-(dihydrolipoyl)lysine. Reaction R02570. No gene is listed for this step.
6. Enzyme N6-(dihydrolipoyl)lysine <=> Enzyme N6-(lipoyl)lysine. Enzyme N6-(dihydrolipoyl)lysine + NAD+ <=> Enzyme N6-(lipoyl)lysine + NADH + H+ (R07618, EC 1.8.1.4). Catalysed by dihydrolipoyl dehydrogenase: lpdA (HYG81_09470).
Alternative to steps 4-5: 2-Oxoglutarate <=> Succinyl-CoA. 2 Reduced ferredoxin + Succinyl-CoA + CO2 + 2 H+ <=> 2 Oxidized ferredoxin + 2-Oxoglutarate + CoA (R01197, EC 1.2.7.11, 1.2.7.3). Catalysed by 2-oxoglutarate/2-oxoacid ferredoxin oxidoreductase subunit alpha: HYG81_02420; 2-oxoglutarate/2-oxoacid ferredoxin oxidoreductase subunit beta: HYG81_02415.
7. Succinyl-CoA <=> Succinate. ATP + Succinate + CoA <=> ADP + Orthophosphate + Succinyl-CoA (R00405, EC 6.2.1.5). Catalysed by succinyl-CoA synthetase alpha subunit: sucD (HYG81_00630); succinyl-CoA synthetase beta subunit: sucC (HYG81_00625). Alternatively: Succinyl-CoA + Acetate <=> Acetyl-CoA + Succinate (R10343, EC 2.8.3.18). Catalysed by succinyl-CoA:acetate CoA-transferase: HYG81_23420, HYG81_23805.
8. Succinate <=> Fumarate. Quinone + Succinate <=> Hydroquinone + Fumarate (R02164, EC 1.3.5.1). Catalysed by succinate dehydrogenase flavoprotein subunit: HYG81_15320; succinate dehydrogenase iron-sulfur subunit: HYG81_15315, HYG81_19920; succinate dehydrogenase cytochrome b subunit: sdhC (HYG81_15305); succinate dehydrogenase membrane anchor subunit: HYG81_15310.
9. Fumarate <=> (S)-Malate. (S)-Malate <=> Fumarate + H2O (R01082, EC 4.2.1.2). Catalysed by fumarate hydratase, class II: HYG81_18440.
10. (S)-Malate <=> Oxaloacetate. (S)-Malate + NAD+ <=> Oxaloacetate + NADH + H+ (R00342, EC 1.1.1.37). Catalysed by malate dehydrogenase: mdh (HYG81_10810).

[Pyruvate oxidation, pyruvate => acetyl-CoA (module M00307, complete in this genome)]
1. Pyruvate + Thiamin diphosphate => 2-(alpha-Hydroxyethyl)thiamine diphosphate. Pyruvate + Thiamin diphosphate <=> 2-(alpha-Hydroxyethyl)thiamine diphosphate + CO2 (R00014, EC 1.2.4.1). Catalysed by pyruvate dehydrogenase E1 component subunit alpha: pdhA (HYG81_08560), pdhA (HYG81_09485); pyruvate dehydrogenase E1 component subunit beta: HYG81_09480, HYG81_18735.
2. 2-(alpha-Hydroxyethyl)thiamine diphosphate + Enzyme N6-(lipoyl)lysine <=> [Dihydrolipoyllysine-residue acetyltransferase] S-acetyldihydrolipoyllysine + Thiamin diphosphate (R03270, EC 1.2.4.1). Catalysed by pyruvate dehydrogenase E1 component subunit alpha: pdhA; pyruvate dehydrogenase E1 component subunit beta: HYG81_09480, HYG81_18735.
3. [Dihydrolipoyllysine-residue acetyltransferase] S-acetyldihydrolipoyllysine <=> Acetyl-CoA + Enzyme N6-(dihydrolipoyl)lysine. Acetyl-CoA + Enzyme N6-(dihydrolipoyl)lysine <=> CoA + [Dihydrolipoyllysine-residue acetyltransferase] S-acetyldihydrolipoyllysine (R02569, EC 2.3.1.12). Catalysed by pyruvate dehydrogenase E2 component (dihydrolipoyllysine-residue acetyltransferase): HYG81_09475.
Alternative to steps 1-3: Pyruvate => Acetyl-CoA. Pyruvate + CoA + NAD+ <=> Acetyl-CoA + CO2 + NADH + H+ (R00209, EC 1.2.1.104). Catalysed by pyruvate dehydrogenase E1 component subunit alpha: pdhA; pyruvate dehydrogenase E1 component subunit beta: HYG81_09480, HYG81_18735; dihydrolipoyl dehydrogenase: lpdA; pyruvate dehydrogenase E2 component (dihydrolipoyllysine-residue acetyltransferase): HYG81_09475. Alternatively: 2 Reduced ferredoxin + Acetyl-CoA + CO2 + 2 H+ <=> 2 Oxidized ferredoxin + Pyruvate + CoA (R01196, EC 1.2.7.1, 1.2.7.11). Catalysed by pyruvate ferredoxin oxidoreductase alpha subunit: HYG81_16405; pyruvate ferredoxin oxidoreductase beta subunit: HYG81_16410; 2-oxoglutarate/2-oxoacid ferredoxin oxidoreductase subunit alpha: HYG81_02420; 2-oxoglutarate/2-oxoacid ferredoxin oxidoreductase subunit beta: HYG81_02415.
4. Enzyme N6-(dihydrolipoyl)lysine <=> Enzyme N6-(lipoyl)lysine. Reaction R07618 (lpdA), as in step 6 of module M00009.

[Further reactions]
Oxaloacetate => Phosphoenolpyruvate. ATP + Oxaloacetate <=> ADP + Phosphoenolpyruvate + CO2 (R00341, EC 4.1.1.49). Catalysed by phosphoenolpyruvate carboxykinase (ATP): HYG81_18015.

[Modules complete in this genome]
Citrate cycle, first carbon oxidation, oxaloacetate => 2-oxoglutarate (M00010)
Citrate cycle, second carbon oxidation, 2-oxoglutarate => oxaloacetate (M00011)
Gluconeogenesis, oxaloacetate => fructose-6P (M00003)
Citrate cycle (TCA cycle, Krebs cycle) (M00009)
Pyruvate oxidation, pyruvate => acetyl-CoA (M00307)
Methylcitrate cycle (M00982)
